Gluconeogenesis in Gossypium tomentosum

Class: Carbohydrate biosynthesis. Proteins placed by automatic annotation (unreviewed entries).

Member: phosphoenolpyruvate carboxykinase (ATP) (EC 4.1.1.49). Genes: ES332_D12G095200v1 (A0A5D2I6I7), ES332_D11G238100v1 (A0A5D2IT87), ES332_D08G276400v1 (A0A5D2JZB9), ES332_D03G037600v1 (A0A5D2LIN3), ES332_A12G096800v1 (A0A5D2MVM3), ES332_A11G237300v1 (A0A5D2NEF5), ES332_A02G179000v1 (A0A5D2RLH7)
  oxaloacetate + ATP = phosphoenolpyruvate + ADP + CO2 [RHEA:18617]
